Pyruvate fermentation to lactate in Lachnoanaerobaculum orale

Class: Fermentation. Proteins placed by automatic annotation (unreviewed entries).

Sub-pathway: (S)-lactate from pyruvate
Step 1 of 1: L-lactate dehydrogenase (EC 1.1.1.27). Genes: ldh (EHW90_08855, A0A3P3Q7J1)
  (S)-lactate + NAD(+) = pyruvate + NADH + H(+) [RHEA:23444]
